One subsystem of AGORA2 Eggerthella lenta MR1n12, a genome-scale metabolic model of Eggerthella lenta MR1n12, version 2.01: 21 reactions and 40 genes.

reaction | equation | compartment | EC | gene rule | PMID
alcohol dehydrogenase (ethanol) | Ethanol + NAD+ <=> Acetaldehyde + H+ + NADH | cytosol | 1.1.1.1, 1.1.1.71 | (Eggerthella_lenta_MR1n12.CDS.2296_CDS or Eggerthella_lenta_MR1n12.CDS.2296) or (Eggerthella_lenta_MR1n12.CDS.2296_CDS or Eggerthella_lenta_MR1n12.CDS.2296) | -
Aldehyde Dehydrogenase (Acetaldehyde, NAD) | Acetaldehyde + H2O + NAD+ => Acetate + 2 H+ + NADH | cytosol | 1.2.1.3, 1.2.1.5 | Eggerthella_lenta_MR1n12.CDS.2297_CDS or Eggerthella_lenta_MR1n12.CDS.2297 | -
Acetyl Coenzyme A Synthetase | Acetate + ATP + CoA => Acetyl-CoA + AMP + Diphosphate | cytosol | 6.2.1.1 | Eggerthella_lenta_MR1n12.CDS.98 or Eggerthella_lenta_MR1n12.CDS.1519_CDS or Eggerthella_lenta_MR1n12.CDS.98_CDS or Eggerthella_lenta_MR1n12.CDS.1519 | -
Enolase | D-Glycerate 2-phosphate <=> H2O + Phosphoenolpyruvate | cytosol | 4.2.1.11 | Eggerthella_lenta_MR1n12.CDS.1747_CDS or Eggerthella_lenta_MR1n12.CDS.1747 | -
Pyruvate Kinase | ADP + H+ + Phosphoenolpyruvate => ATP + Pyruvate | cytosol | 2.7.1.40 | Eggerthella_lenta_MR1n12.CDS.1654 or Eggerthella_lenta_MR1n12.CDS.1654_CDS | -
L-Lactate Dehydrogenase | L-lactate + NAD+ <=> H+ + NADH + Pyruvate | cytosol | 1.1.1.27 | (Eggerthella_lenta_MR1n12.CDS.1097_CDS or Eggerthella_lenta_MR1n12.CDS.1097) or (Eggerthella_lenta_MR1n12.CDS.1097_CDS or Eggerthella_lenta_MR1n12.CDS.1097) | -
Pyruvate,phosphate dikinase. | ATP + phosphate + Pyruvate => AMP + H+ + Phosphoenolpyruvate + Diphosphate | cytosol | 2.7.9.1 | Eggerthella_lenta_MR1n12.CDS.847 or Eggerthella_lenta_MR1n12.CDS.847_CDS | -
Fructose-Bisphosphate Aldolase | D-Fructose 1,6-bisphosphate <=> Dihydroxyacetone phosphate + Glyceraldehyde 3-phosphate | cytosol | 4.1.2.13 | (Eggerthella_lenta_MR1n12.CDS.2411 or Eggerthella_lenta_MR1n12.CDS.2411_CDS) or (Eggerthella_lenta_MR1n12.CDS.400_CDS or Eggerthella_lenta_MR1n12.CDS.400) | -
Triose-Phosphate Isomerase | Dihydroxyacetone phosphate <=> Glyceraldehyde 3-phosphate | cytosol | 5.3.1.1 | Eggerthella_lenta_MR1n12.CDS.48 or Eggerthella_lenta_MR1n12.CDS.48_CDS | -
Glyceraldehyde-3-Phosphate Dehydrogenase | Glyceraldehyde 3-phosphate + NAD+ + phosphate <=> 3-Phospho-D-glyceroyl phosphate + H+ + NADH | cytosol | 1.2.1.12, 1.2.1.59 | Eggerthella_lenta_MR1n12.CDS.46 or Eggerthella_lenta_MR1n12.CDS.46_CDS | -
Acylphosphatase | 3-Phospho-D-glyceroyl phosphate + H2O => 3-Phospho-D-glycerate + H+ + phosphate | cytosol | 3.6.1.7 | Eggerthella_lenta_MR1n12.CDS.3209 or Eggerthella_lenta_MR1n12.CDS.3209_CDS | -
Phosphoglycerate Kinase | 3-Phospho-D-glycerate + ATP <=> 3-Phospho-D-glyceroyl phosphate + ADP | cytosol | 2.7.2.3 | Eggerthella_lenta_MR1n12.CDS.47_CDS or Eggerthella_lenta_MR1n12.CDS.47 | -
Phosphoglycerate Mutase | D-Glycerate 2-phosphate <=> 3-Phospho-D-glycerate | cytosol | 5.4.2.1, 5.4.2.11, 5.4.2.12 | Eggerthella_lenta_MR1n12.CDS.49_CDS or Eggerthella_lenta_MR1n12.CDS.49 | -
Fructose-Bisphosphatase | D-Fructose 1,6-bisphosphate + H2O => D-Fructose 6-phosphate + phosphate | cytosol | 3.1.3.11 | (Eggerthella_lenta_MR1n12.CDS.308 or Eggerthella_lenta_MR1n12.CDS.308_CDS) or (Eggerthella_lenta_MR1n12.CDS.887 or Eggerthella_lenta_MR1n12.CDS.887_CDS) | -
beta-D-Glucose 6-phosphate ketol-isomerase | beta-D-glucose 6-phosphate <=> D-Fructose 6-phosphate | cytosol | 5.3.1.9 | Eggerthella_lenta_MR1n12.CDS.3208 or Eggerthella_lenta_MR1n12.CDS.3208_CDS | -
Glucose-6-Phosphate Isomerase | D-Glucose 6-phosphate <=> D-Fructose 6-phosphate | cytosol | 5.3.1.9 | Eggerthella_lenta_MR1n12.CDS.3208 or Eggerthella_lenta_MR1n12.CDS.3208_CDS | -
pyruvate dehydrogenase (dihydrolipoamide dehydrogenase) | dihydrolipoamide + NAD+ => H+ + lipoamide + NADH | cytosol | 1.8.1.4 | Eggerthella_lenta_MR1n12.CDS.2680_CDS or Eggerthella_lenta_MR1n12.CDS.2680 | -
Phosphoenolpyruvate Carboxykinase (GTP) | GTP + Oxaloacetate => CO2 + GDP + Phosphoenolpyruvate | cytosol | 4.1.1.32 | Eggerthella_lenta_MR1n12.CDS.255 or Eggerthella_lenta_MR1n12.CDS.255_CDS | -
Phosphoglucomutase | D-Glucose 1-phosphate <=> D-Glucose 6-phosphate | cytosol | 5.4.2.2, 5.4.2.5, 5.4.2.8 | - | -
alpha-D-Glucose 6-phosphate ketol-isomerase | D-Glucose 6-phosphate <=> beta-D-glucose 6-phosphate | cytosol | 5.3.1.9 | Eggerthella_lenta_MR1n12.CDS.3208_CDS or Eggerthella_lenta_MR1n12.CDS.3208 | -
D-Glyceraldehyde:NAD+ Oxidoreductase Ec:1.2.1.3 | D-Glyceraldehyde + H2O + NAD+ <=> D-glycerate + 2 H+ + NADH | cytosol | 1.2.1.3 | Eggerthella_lenta_MR1n12.CDS.2297_CDS or Eggerthella_lenta_MR1n12.CDS.2297 | -

Subsystem: Glycolysis/gluconeogenesis